L-homocysteine biosynthesis in Mesosutterella multiformis

Class: Amino-acid biosynthesis. Proteins placed by automatic annotation (unreviewed entries).

Sub-pathway: L-homocysteine from S-adenosyl-L-homocysteine
Step 1 of 1: adenosylhomocysteinase (EC 3.13.2.1). Genes: ahcY (MESMUL_06770, A0A388SCF8)
  S-adenosyl-L-homocysteine + H2O = L-homocysteine + adenosine [RHEA:21708]
